One subsystem of AGORA2 Escherichia fergusonii ATCC 35469, a genome-scale metabolic model of Escherichia fergusonii ATCC 35469, version 2.01: 10 reactions and 12 genes.

1. 2-Oxo-2,5-dihydrofuran-5-acetate delta3-delat2-isomerase, EC 5.3.3.4
   Muconolactone <=> 5-Oxo-4,5-dihydrofuran-2-acetate  (cytosol)
   Genes: g.2499.peg.207
   MetaNetX MNXR3657

2. 3-oxoadipate enol-lactone hydrolase, EC 3.1.1.24
   5-Oxo-4,5-dihydrofuran-2-acetate + Water => 3-Oxoadipate + proton  (cytosol)
   Genes: g.2499.peg.913
   MetaNetX MNXR4008

3. protocatechuate 3,4-dioxygenase, EC 1.13.11.3
   Protocatechuate + O2 => 3-Carboxy-cis,cis-muconate + 2 proton  (cytosol)
   Genes: g.2499.peg.687 or g.2499.peg.445
   MetaNetX MNXR4119

4. 2-Carboxy-2,5-dihydro-5-oxofuran-2-acetate lyase (decyclizing), EC 5.5.1.2
   2-Carboxy-2,5-dihydro-5-oxofuran-2-acetate <=> 3-Carboxy-cis,cis-muconate + proton  (cytosol)
   Genes: g.2499.peg.931
   MetaNetX MNXR3655

5. benzoate 1,2-dioxygenase, EC 1.14.12.10
   benzoate + proton + Nicotinamide adenine dinucleotide - reduced + O2 => cis-1,2-dihydroxycyclohexa-3,5-diene-1-carboxylate + Nicotinamide adenine dinucleotide  (cytosol)
   Genes: g.2499.peg.682 or g.2499.peg.795
   MetaNetX MNXR986

6. 1,2-dihydrodihydroxybenzoate dehydrogenase, EC 1.3.1.25
   cis-1,2-dihydroxycyclohexa-3,5-diene-1-carboxylate + Nicotinamide adenine dinucleotide => Catechol + Carbon dioxide + proton + Nicotinamide adenine dinucleotide - reduced  (cytosol)
   Genes: g.2499.peg.546
   MetaNetX MNXR989

7. catechol 1,2-dioxygenase, EC 1.13.11.1
   Catechol + O2 => cis,cis-Muconate + proton  (cytosol)
   Genes: g.2499.peg.907 or g.2499.peg.907
   MetaNetX MNXR1048

8. muconate cycloisomerase, EC 5.5.1.1
   cis,cis-Muconate + proton <=> mucolactone  (cytosol)
   Genes: g.2499.peg.95
   MetaNetX MNXR3656

9. Benzoate 1,2-dioxygenase, NADP, EC 1.14.12.10
   benzoate + proton + Nicotinamide adenine dinucleotide phosphate - reduced + O2 => cis-1,2-dihydroxycyclohexa-3,5-diene-1-carboxylate + Nicotinamide adenine dinucleotide phosphate  (cytosol)
   Genes: g.2499.peg.682 or g.2499.peg.795
   MetaNetX MNXR16233

10. 4-carboxymuconolactone decarboxylase, EC 4.1.1.44
   2-Carboxy-2,5-dihydro-5-oxofuran-2-acetate + proton => 5-Oxo-4,5-dihydrofuran-2-acetate + Carbon dioxide  (cytosol)
   Genes: g.2499.peg.97 or g.2499.peg.2606
   MetaNetX MNXR228

Subsystem: Benzoate degradation